Organism: Carica papaya
Source: MapMan bin assignment (PLAZA 5.0)

Genes assigned to this bin (2):
- Cpa.g.sc1556.3
- Cpa.g.sc157.58

MapMan bin: Solute transport > carrier-mediated transport > DMT superfamily > glutathione transporter (CLT)
Identifier: 24.2.1.3
Parent bin: Solute transport > carrier-mediated transport > DMT superfamily
